Organism: Metarhizium guizhouense ARSEF 977. Proteins placed by automatic annotation (unreviewed entries).

Sub-pathway: L-alanine and anthranilate from L-kynurenine
Step 1 of 1: kynureninase (EC 3.7.1.3). Genes: BNA5 (MGU_09465, A0A0B4G977)
  L-kynurenine + H2O = anthranilate + L-alanine + H(+) [RHEA:16813]
  3-hydroxy-L-kynurenine + H2O = 3-hydroxyanthranilate + L-alanine + H(+) [RHEA:25143]

Pathway: L-kynurenine degradation (amino-acid degradation) in Metarhizium guizhouense ARSEF 977.
